Selenocompound metabolism - Bacillus cytotoxicus
KEGG pathway bcy00450
Organism: Bacillus cytotoxicus (Prokaryotes > Bacteria > Bacilli > Bacillus)
Projected from a reference pathway through KEGG orthologs, so not all of it need apply to this organism.
Class: Metabolism > Metabolism of other amino acids

Reactions
- L-Selenocysteine => L-Alanine + Hydrogen selenide. L-Selenocysteine + Reduced acceptor <=> Hydrogen selenide + L-Alanine + Acceptor (R03599, EC 4.4.1.16). Catalysed by cysteine desulfurase / selenocysteine lyase: Bcer98_3577.
- Selenate => Adenylyl selenate. ATP + Selenate <=> Diphosphate + Adenylyl selenate (R04929, EC 2.7.7.4). Catalysed by sulfate adenylyltransferase: Bcer98_1144.
- L-Selenocysteine => L-Selenocystathionine. O-Phosphorylhomoserine + L-Selenocysteine <=> L-Selenocystathionine + Orthophosphate (R04944, EC 2.5.1.48). Catalysed by cystathionine gamma-synthase: Bcer98_2985.
- L-Selenocystathionine => Selenohomocysteine. L-Selenocystathionine + H2O <=> Selenohomocysteine + Ammonia + Pyruvate (R04941, EC 4.4.1.13). Catalysed by cysteine-S-conjugate beta-lyase: Bcer98_2986; cysteine-S-conjugate beta-lyase: Bcer98_3517.
- Selenohomocysteine => L-Selenomethionine. Selenohomocysteine + 5-Methyltetrahydropteroyltri-L-glutamate <=> L-Selenomethionine + Tetrahydropteroyltri-L-glutamate (R09365, EC 2.1.1.13, 2.1.1.14). Catalysed by 5-methyltetrahydrofolate--homocysteine methyltransferase: Bcer98_2983; 5-methyltetrahydropteroyltriglutamate--homocysteine methyltransferase: Bcer98_2704; methionine synthase / methylenetetrahydrofolate reductase (NADH): Bcer98_2984.
- L-Selenomethionine => Methaneselenol. L-Selenomethionine + H2O <=> Methaneselenol + Ammonia + 2-Oxobutanoate (R04770, EC 4.4.1.11). Catalysed by methionine-gamma-lyase: Bcer98_3326.
- L-Selenomethionine => Selenomethionyl-tRNA(Met). ATP + L-Selenomethionine + tRNA(Met) <=> AMP + Diphosphate + Selenomethionyl-tRNA(Met) (R04773, EC 6.1.1.10). Catalysed by methionyl-tRNA synthetase: Bcer98_0033.
- L-Selenocysteine => L-Selenocystathionine. O-Succinyl-L-homoserine + L-Selenocysteine <=> L-Selenocystathionine + Succinate (R04946, EC 2.5.1.48). Catalysed by cystathionine gamma-synthase: Bcer98_2985.
- Selenite => Hydrogen selenide. Hydrogen selenide + 3 NADP+ + 3 H2O <=> Selenite + 3 NADPH + 5 H+ (R03596, EC 1.8.1.9). Catalysed by thioredoxin reductase (NADPH): Bcer98_3701.
- Methylselenic acid => Methaneselenol. 2 NADPH + 2 H+ + Methylselenic acid <=> 2 NADP+ + 2 H2O + Methaneselenol (R09372, EC 1.8.1.9). Catalysed by thioredoxin reductase (NADPH): Bcer98_3701.
